CMP-3-deoxy-D-manno-octulosonate biosynthesis in Caldimonas brevitalea

Class: Nucleotide-sugar biosynthesis. Proteins placed by automatic annotation (unreviewed entries).

Sub-pathway: CMP-3-deoxy-D-manno-octulosonate from 3-deoxy-D-manno-octulosonate and CTP
Step 1 of 1: 3-deoxy-manno-octulosonate cytidylyltransferase (EC 2.7.7.38). Genes: kdsB (AAW51_1946, A0A0G3BH14)
  3-deoxy-alpha-D-manno-oct-2-ulosonate + CTP = CMP-3-deoxy-beta-D-manno-octulosonate + diphosphate [RHEA:23448]
